FAD biosynthesis in Medicago truncatula

Class: Cofactor biosynthesis. Proteins placed by automatic annotation (unreviewed entries).

Other members. Genes: MTR_1g114560 (G7IEA6), I3SAW9
